MapMan bin: Redox homeostasis > enzymatic reactive oxygen scavenging > superoxide dismutase activities > copper chaperone (CCS)
Species: Lolium perenne
Database: MapMan bin assignment (PLAZA 5.0)
Identifier: 10.2.1.4
Parent bin: Redox homeostasis > enzymatic reactive oxygen scavenging > superoxide dismutase activities

Genes assigned to this bin (1):
- V3.Lp_chr2_0G19526
